# Phosphotransferase system (PTS) - Candidatus Tyloplasma litorale
KEGG pathway tll02060
Organism: Candidatus Tyloplasma litorale (Prokaryotes > Bacteria > Mycoplasmatota > Tyloplasma)
Genes are placed on KEGG's reference pathway by orthology. The organism may not use every step.
Only part of this genome's gene assignments is listed here.
Class: Environmental Information Processing > Membrane transport

## Interactions and regulation (reference wiring, genes placed by orthology)
- Key: -> activation, -| inhibition, => induced expression, =| repressed expression, --- binding, -+- dissociation, ..> indirect effect, -/- lost interaction, ... state change.
- ptsI -> ptsH (phosphorylation)
- ptsH -> TYPL_0780 [crr]; nagE; the complex of TYPL_3420 [malX] + TYPL_0780 [crr]; the complex of murP + TYPL_0780 [crr]; TYPL_4280 [ptsG] (phosphorylation)
- TYPL_0780 [crr] is linked to D-Glucose 6-phosphate (relation type not given)
- TYPL_4280 [ptsG] is linked to D-Glucose 6-phosphate (relation type not given)
- nagE is linked to N-Acetyl-D-glucosamine 6-phosphate (relation type not given)
- The complex of TYPL_3420 [malX] + TYPL_0780 [crr] is linked to Maltose 6'-phosphate/D-Glucose 6-phosphate (relation type not given)
- TYPL_0780 [crr] is linked to Arbutin 6-phosphate/Salicin 6-phosphate/6-Phospho-beta-D-glucosyl-(1,4)-D-glucose (relation type not given)
- The complex of murP + TYPL_0780 [crr] is linked to N-Acetylmuramic acid 6-phosphate (relation type not given)
- TYPL_0780 [crr] is linked to alpha,alpha'-Trehalose 6-phosphate (relation type not given)
- D-Glucose is linked to TYPL_0780 [crr] (relation type not given)
- N-Acetyl-D-glucosamine is linked to nagE (relation type not given)
- Maltose/D-Glucose is linked to the complex of TYPL_3420 [malX] + TYPL_0780 [crr] (relation type not given)
- D-Glucose/D-Glucoside is linked to TYPL_4280 [ptsG] (relation type not given)
- Arbutin/Salicin/Cellobiose is linked to TYPL_0780 [crr] (relation type not given)
- alpha,alpha-Trehalose is linked to TYPL_0780 [crr] (relation type not given)
- N-Acetylmuramate is linked to the complex of murP + TYPL_0780 [crr] (relation type not given)

## Genes
- TYPL_0780: sugar PTS system EIIA component [K02777; EC 2.7.1.-]
- ptsH (TYPL_0810): phosphocarrier protein HPr [K02784]
- TYPL_3420: maltose/glucose PTS system EIICB component [K02791; EC 2.7.1.199, 2.7.1.208]
- nagE (TYPL_2110): N-acetylglucosamine PTS system EIICBA or EIICB component [K02804; EC 2.7.1.193]
- ptsI (TYPL_0720): phosphoenolpyruvate-protein phosphotransferase (PTS system enzyme I) [K08483; EC 2.7.3.9]
- murP (TYPL_0750): N-acetylmuramic acid PTS system EIICB component [K11192; EC 2.7.1.192]
- TYPL_4280: glucose PTS system EIICBA or EIICB component [K20118; EC 2.7.1.199]
